Path2Models BMID000000140573: Fatty acid elongation
Organism: Coccidioides posadasii (strain C735)
23 reactions and 17 genes.
The model assigns no subsystems; reactions are grouped by the KEGG pathway of their KEGG reaction, so a group may be only a fragment of its pathway. Arrows are two-way because the pipeline did not curate directions.

1. hexadecanoyl-CoA:NADP+ trans-2-oxidoreductase, EC 1.3.1.38, 1.3.1.8
   H(+) + (E)-hexadec-2-enoyl-CoA + NADPH ⇌ NADP(+) + palmitoyl-CoA  (intracellular)
   Genes: CPC735_061360 or CPC735_026050 or CPC735_034340 or CPC735_036070 or CPC735_046330
   KEGG R01278

2. trans-Tetradec-2-enoyl-CoA reductase, EC 1.3.1.38, 1.3.1.8
   H(+) + NADPH + trans-tetradec-2-enoyl-CoA ⇌ myristoyl-CoA(4-) + NADP(+)  (intracellular)
   Genes: CPC735_061360 or CPC735_026050 or CPC735_034340 or CPC735_036070 or CPC735_046330
   KEGG R03989

3. trans-Dodec-2-enoyl-CoA reductase, EC 1.3.1.38, 1.3.1.8
   H(+) + NADPH + trans-dodec-2-enoyl-CoA(4-) ⇌ lauroyl-CoA(4-) + NADP(+)  (intracellular)
   Genes: CPC735_061360 or CPC735_026050 or CPC735_034340 or CPC735_036070 or CPC735_046330
   KEGG R03856

4. Lauroyl-CoA:acetyl-CoA C-acyltransferase, EC 2.3.1.155, 2.3.1.16, 2.3.1.9
   CoA + 3-oxotetradecanoyl-CoA ⇌ acetyl-CoA(4-) + lauroyl-CoA(4-)  (intracellular)
   Genes: CPC735_049210 or CPC735_073470
   KEGG R03858

5. butanoyl-CoA:acetyl-CoA C-butanoyltransferase, EC 2.3.1.155, 2.3.1.16, 2.3.1.9
   CoA + 3-oxohexanoyl-CoA ⇌ acetyl-CoA(4-) + butanoyl-CoA  (intracellular)
   Genes: CPC735_035840 or CPC735_039190 or CPC735_049210 or CPC735_073470
   KEGG R01177

6. Hexanoyl-CoA:acetyl-CoA C-acyltransferase, EC 2.3.1.155, 2.3.1.16, 2.3.1.9
   CoA + 3-oxooctanoyl-CoA ⇌ acetyl-CoA(4-) + hexanoyl-CoA  (intracellular)
   Genes: CPC735_049210 or CPC735_073470
   KEGG R04747

7. Octanoyl-CoA:acetyl-CoA C-acyltransferase, EC 2.3.1.155, 2.3.1.16, 2.3.1.9
   CoA + 3-oxodecanoyl-CoA ⇌ acetyl-CoA(4-) + octanoyl-CoA(4-)  (intracellular)
   Genes: CPC735_049210 or CPC735_073470
   KEGG R03778

8. Decanoyl-CoA:acetyl-CoA C-acyltransferase, EC 2.3.1.155, 2.3.1.16, 2.3.1.9
   CoA + 3-oxolauroyl-CoA ⇌ acetyl-CoA(4-) + decanoyl-CoA  (intracellular)
   Genes: CPC735_049210 or CPC735_073470
   KEGG R04742

9. myristoyl-CoA:acetylCoA C-myristoyltransferase, EC 2.3.1.155, 2.3.1.16, 2.3.1.9
   CoA + 3-oxopalmitoyl-CoA(4-) ⇌ acetyl-CoA(4-) + myristoyl-CoA(4-)  (intracellular)
   Genes: CPC735_049210 or CPC735_073470
   KEGG R03991

10. trans-Dec-2-enoyl-CoA reductase, EC 1.3.1.38, 1.3.1.8
   H(+) + trans-dec-2-enoyl-CoA + NADPH ⇌ decanoyl-CoA + NADP(+)  (intracellular)
   Genes: CPC735_061360 or CPC735_026050 or CPC735_034340 or CPC735_036070 or CPC735_046330
   KEGG R04753

11. trans-Oct-2-enoyl-CoA reductase, EC 1.3.1.38, 1.3.1.8
   H(+) + NADPH + trans-oct-2-enoyl-CoA ⇌ octanoyl-CoA(4-) + NADP(+)  (intracellular)
   Genes: CPC735_061360 or CPC735_026050 or CPC735_034340 or CPC735_036070 or CPC735_046330
   KEGG R03776

12. trans-Hex-2-enoyl-CoA reductase, EC 1.3.1.38, 1.3.1.8
   H(+) + NADPH + trans-hex-2-enoyl-CoA ⇌ NADP(+) + hexanoyl-CoA  (intracellular)
   Genes: CPC735_061360 or CPC735_026050 or CPC735_034340 or CPC735_036070 or CPC735_046330
   KEGG R06985

13. (3R)-3-Hydroxyacyl-CoA:NADP+ oxidoreductase, EC 1.1.1.330, 1.1.1.36
   H(+) + NADPH + 3-oxo-fatty acyl-CoA ⇌ NADP(+) + (R)-3-hydroxyacyl-CoA  (intracellular)
   Genes: CPC735_022060
   KEGG R01779

14. acyl-CoA:NADP+ 2-oxidoreductase, EC 1.3.1.37, 1.3.1.38, 1.3.1.8, 1.3.1.93
   H(+) + trans-2,3-didehydroacyl-CoA + NADPH ⇌ acyl-CoA + NADP(+)  (intracellular)
   Genes: CPC735_049630 or CPC735_061360
   KEGG R00385, R00387

15. acyl-CoA:malonyl-CoA C-acyltransferase (decarboxylating), EC 2.3.1.199
   CoA + CO(2) + 3-oxo-fatty acyl-CoA ⇌ malonyl-CoA(5-) + acyl-CoA  (intracellular)
   Genes: CPC735_029650
   KEGG R09419

16. Palmitoyl-CoA hydrolase, EC 3.1.2.2, 3.1.2.22
   H2O + palmitoyl-CoA ⇌ H(+) + palmitate + CoA  (intracellular)
   Genes: CPC735_060320 or CPC735_028290 or CPC735_041850
   KEGG R01274

17. (S)-3-Hydroxyhexadecanoyl-CoA hydro-lyase, EC 4.2.1.17, 4.2.1.74
   H2O + (E)-hexadec-2-enoyl-CoA ⇌ (S)-3-hydroxypalmitoyl-CoA  (intracellular)
   Genes: CPC735_073950
   KEGG R04738

18. (S)-3-Hydroxytetradecanoyl-CoA hydro-lyase, EC 4.2.1.17, 4.2.1.74
   H2O + trans-tetradec-2-enoyl-CoA ⇌ (S)-3-hydroxytetradecanoyl-CoA  (intracellular)
   Genes: CPC735_073950
   KEGG R04740

19. (S)-3-Hydroxydodecanoyl-CoA hydro-lyase, EC 4.2.1.17, 4.2.1.74
   H2O + trans-dodec-2-enoyl-CoA(4-) ⇌ (S)-3-hydroxylauroyl-CoA  (intracellular)
   Genes: CPC735_073950
   KEGG R04170

20. (S)-Hydroxydecanoyl-CoA hydro-lyase, EC 4.2.1.17, 4.2.1.74
   H2O + trans-dec-2-enoyl-CoA ⇌ (S)-3-hydroxydecanoyl-CoA  (intracellular)
   Genes: CPC735_073950
   KEGG R04744

21. (S)-Hydroxyoctanoyl-CoA hydro-lyase, EC 4.2.1.17, 4.2.1.74
   H2O + trans-oct-2-enoyl-CoA ⇌ (S)-3-hydroxyoctanoyl-CoA  (intracellular)
   Genes: CPC735_073950
   KEGG R04746

22. (S)-Hydroxyhexanoyl-CoA hydro-lyase, EC 4.2.1.-, 4.2.1.17, 4.2.1.74
   H2O + trans-hex-2-enoyl-CoA ⇌ (S)-3-hydroxyhexanoyl-CoA  (intracellular)
   Genes: CPC735_073950
   KEGG R04749

23. (3S)-3-Hydroxyacyl-CoA hydro-lyase, EC 4.2.1.134, 4.2.1.17, 4.2.1.74
   H2O + trans-2,3-didehydroacyl-CoA ⇌ (S)-3-hydroxyacyl-CoA  (intracellular)
   Genes: CPC735_015040 or CPC735_073950
   KEGG R02685

Genes: CPC735_060320, CPC735_028290, CPC735_041850, CPC735_061360, CPC735_026050, CPC735_034340, CPC735_036070, CPC735_046330, CPC735_073950, CPC735_022060, CPC735_049630, CPC735_015040, CPC735_029650, CPC735_035840, CPC735_039190, CPC735_049210, CPC735_073470